Pathway: Selenocompound metabolism - Xanthomonas prunicola
KEGG pathway xpr00450
Organism: Xanthomonas prunicola (Prokaryotes > Bacteria > other Gammaproteobacteria > Xanthomonas)
The steps and any description are KEGG's general ones. This genome's genes are matched to them by orthology.
Class: Metabolism > Metabolism of other amino acids

[Reactions]
- L-Selenocysteine => L-Alanine + Hydrogen selenide. L-Selenocysteine + Reduced acceptor <=> Hydrogen selenide + L-Alanine + Acceptor (R03599, EC 4.4.1.16). Catalysed by cysteine desulfurase / selenocysteine lyase: MUG10_17170.
- Selenate => Adenylyl selenate. ATP + Selenate <=> Diphosphate + Adenylyl selenate (R04929, EC 2.7.7.4). Catalysed by bifunctional enzyme CysN/CysC: cysN (MUG10_15440); sulfate adenylyltransferase subunit 2: cysD (MUG10_15435).
- Se-Methyl-L-selenocysteine => Methaneselenol. Se-Methyl-L-selenocysteine + H2O <=> Pyruvate + Ammonia + Methaneselenol (R09366, EC 4.4.1.1). Catalysed by cystathionine gamma-lyase: MUG10_13900.
- L-Selenocysteine => L-Selenocystathionine. O-Phosphorylhomoserine + L-Selenocysteine <=> L-Selenocystathionine + Orthophosphate (R04944, EC 2.5.1.48). Catalysed by cystathionine gamma-synthase: MUG10_16655.
- Selenohomocysteine => L-Selenomethionine. Selenohomocysteine + 5-Methyltetrahydropteroyltri-L-glutamate <=> L-Selenomethionine + Tetrahydropteroyltri-L-glutamate (R09365, EC 2.1.1.13, 2.1.1.14). Catalysed by 5-methyltetrahydrofolate--homocysteine methyltransferase: metH (MUG10_01615), MUG10_01605; 5-methyltetrahydropteroyltriglutamate--homocysteine methyltransferase: MUG10_08620.
- L-Selenomethionine => Methaneselenol. L-Selenomethionine + H2O <=> Methaneselenol + Ammonia + 2-Oxobutanoate (R04770, EC 4.4.1.1). Catalysed by cystathionine gamma-lyase: MUG10_13900.
- L-Selenocysteine => L-Selenocystathionine. O-Succinyl-L-homoserine + L-Selenocysteine <=> L-Selenocystathionine + Succinate (R04946, EC 2.5.1.48). Catalysed by cystathionine gamma-synthase: MUG10_16655.
- Selenite => Hydrogen selenide. Hydrogen selenide + 3 NADP+ + 3 H2O <=> Selenite + 3 NADPH + 5 H+ (R03596, EC 1.8.1.9). Catalysed by thioredoxin reductase (NADPH): trxB (MUG10_21895), MUG10_03955.
- Methylselenic acid => Methaneselenol. 2 NADPH + 2 H+ + Methylselenic acid <=> 2 NADP+ + 2 H2O + Methaneselenol (R09372, EC 1.8.1.9). Catalysed by thioredoxin reductase (NADPH): trxB, MUG10_03955.
